Organism: Triticum timopheevii subsp. timopheevii

Inferred computationally, by protein orthology, from the curated rice pathway; names of forms and residue numbers follow that pathway's proteins.

Steps, following the curated links (steps without a link are placed after those that make their inputs):

Reaction 1: (mannosyl)8-(N-acetylglucosaminyl)2-diphosphodolichol+dolichyl beta-D-mannosyl phosphate->(mannosyl)9-(N-acetylglucosaminyl)2-diphosphodolichol+dolichyl-phosphate
(mannosyl)8-(N-acetylglucosaminyl)2-diphosphodolichol + dolichyl beta-D-mannosyl phosphate -> (mannosyl)9-(N-acetylglucosaminyl)2-diphosphodolichol + dolichyl-phosphate
Takes place in: cytosol
Catalyst: Mannosyltransferase II
Where:
  Mannosyltransferase II = any of Homologues of GPI mannosyltransferase 1 (LOC_OS03G46750.1), Homologues of dolichyl-P-Man Man-PP-dolichyl mannosyltransferase (LOC_OS01G07720.1), Homologues of Alg9-like mannosyltransferase protein (LOC_OS01G39810.1)
  Homologues of GPI mannosyltransferase 1 (LOC_OS03G46750.1) = any of Tritim_EIv0.3_0994760, Tritim_EIv0.3_1119940
  Homologues of dolichyl-P-Man Man-PP-dolichyl mannosyltransferase (LOC_OS01G07720.1) = any of Tritim_EIv0.3_0576280, Tritim_EIv0.3_0472580
  Homologues of Alg9-like mannosyltransferase protein (LOC_OS01G39810.1) = any of Tritim_EIv0.3_1106170, Tritim_EIv0.3_1266310, Tritim_EIv0.3_0783300
Leads to: step 2

Reaction 2: (mannosyl)9-(N-acetylglucosaminyl)2-diphosphodolichol+dolichyl beta-D-glucosyl phosphate->glucosyl-(mannosyl)9-(N-acetylglucosaminyl)2-diphosphodolichol+dolichyl-phosphate
(mannosyl)9-(N-acetylglucosaminyl)2-diphosphodolichol + DbGP -> glucosyl-(mannosyl)9-(N-acetylglucosaminyl)2-diphosphodolichol + dolichyl-phosphate
Takes place in: cytosol
Catalyst: Homologues of CSLA6 - cellulose synthase-like family A; mannan synthase (LOC_OS02G51060.1)
Where:
  DbGP = dolichyl beta-D-glucosyl phosphate
  Homologues of CSLA6 - cellulose synthase-like family A; mannan synthase (LOC_OS02G51060.1) = any of Tritim_EIv0.3_0667030, Tritim_EIv0.3_0799040
Leads to: step 3

Reaction 3: glucosyl-(mannosyl)9-(N-acetylglucosaminyl)2-diphosphodolichol+dolichyl beta-D-glucosyl phosphate->(glucosyl)2(mannosyl)9-(N-acetylglucosaminyl)2-diphosphodolichol+dolichyl-phosphate
glucosyl-(mannosyl)9-(N-acetylglucosaminyl)2-diphosphodolichol + DbGP -> (glucosyl)2(mannosyl)9-(N-acetylglucosaminyl)2-diphosphodolichol + dolichyl-phosphate
Takes place in: cytosol
Catalyst: Homologues of CSLA6 - cellulose synthase-like family A; mannan synthase (LOC_OS02G51060.1)

Reaction 4: mannosyl-(N-acetylglucosaminyl)2-diphosphodolichol+GDP-D-mannose->(mannosyl)2-(N-acetylglucosaminyl)2-diphosphodolichol+GDP
mannosyl-(N-acetylglucosaminyl)2-diphosphodolichol + GDP-Man -> (mannosyl)2-(N-acetylglucosaminyl)2-diphosphodolichol + GDP
Takes place in: cytosol
Catalyst: Mannosyltransferase II, GDP-Man:Man(1)GlcNAc(2)-PP-Dol alpha-1,3-mannosyltransferase activity (EC 2.4.1.132)
Where:
  GDP-Man = GDP-alpha-D-mannose(2-)
Leads to: step 5

Reaction 5: (mannosyl)2-(N-acetylglucosaminyl)2-diphosphodolichol+GDP-D-mannose->(mannosyl)3-(N-acetylglucosaminyl)2-diphosphodolichol+GDP
(mannosyl)2-(N-acetylglucosaminyl)2-diphosphodolichol + GDP-Man -> (mannosyl)3-(N-acetylglucosaminyl)2-diphosphodolichol + GDP
Takes place in: cytosol
Catalyst: Mannosyltransferase II

Reaction 6: (mannosyl)6-(N-acetylglucosaminyl)2-diphosphodolichol+dolichyl beta-D-mannosyl phosphate->(mannosyl)7-(N-acetylglucosaminyl)2-diphosphodolichol+dolichyl-phosphate
(mannosyl)6-(N-acetylglucosaminyl)2-diphosphodolichol + dolichyl beta-D-mannosyl phosphate -> (mannosyl)7-(N-acetylglucosaminyl)2-diphosphodolichol + dolichyl-phosphate
Takes place in: cytosol
Catalyst: Mannosyltransferase II

Reaction 7: UDP-N-acetylglucosamine--dolichyl-phosphate N-acetylglucosaminephosphotransferase
dolichyl-phosphate + UDP-GlcNAc -> N-acetylglucosaminyl-diphosphodolichol + UMP
Takes place in: cytosol
Catalyst: Homologues of UDP-N-acetylglucosamine--dolichyl-phosphate N-acetylglucosaminephosphotransferase (LOC_OS07G46640.1), UDP-N-acetylglucosamine-dolichyl-phosphate N-acetylglucosaminephosphotransferase activity (EC 2.7.8.15)
Where:
  UDP-GlcNAc = UDP-N-acetyl-alpha-D-glucosamine(2-)
  UMP = uridine 5'-monophosphate(2-)
  Homologues of UDP-N-acetylglucosamine--dolichyl-phosphate N-acetylglucosaminephosphotransferase (LOC_OS07G46640.1) = any of Tritim_EIv0.3_0213710, Tritim_EIv0.3_0349420

Genes (11): Tritim_EIv0.3_0213710, Tritim_EIv0.3_0349420, Tritim_EIv0.3_0472580, Tritim_EIv0.3_0576280, Tritim_EIv0.3_0667030, Tritim_EIv0.3_0783300, Tritim_EIv0.3_0799040, Tritim_EIv0.3_0994760, Tritim_EIv0.3_1106170, Tritim_EIv0.3_1119940, Tritim_EIv0.3_1266310

These steps make up the pathway: Dolichyl-diphosphooligosaccharide biosynthesis
Plant Reactome R-TTI-1119573; GO: oligosaccharide biosynthetic process (GO:0009312)

Parent pathway: Carbohydrate metabolism